Lipopolysaccharide biosynthesis in Candidatus Regiella insecticola LSR1

Class: Bacterial outer membrane biogenesis. Proteins placed by automatic annotation (unreviewed entries).

Member: 3-deoxy-manno-octulosonate-8-phosphatase (EC 3.1.3.45). Genes: kdsC (REG_0043, E0WRT1)
  3-deoxy-alpha-D-manno-2-octulosonate-8-phosphate + H2O = 3-deoxy-alpha-D-manno-oct-2-ulosonate + phosphate [RHEA:11500]
Member: 3-deoxy-8-phosphooctulonate synthase (EC 2.5.1.55). Genes: kdsA (REG_1759, E0WUH7)
  D-arabinose 5-phosphate + phosphoenolpyruvate + H2O = 3-deoxy-alpha-D-manno-2-octulosonate-8-phosphate + phosphate [RHEA:14053]
Member: UDP-4-amino-4-deoxy-L-arabinose formyltransferase (EC 2.1.2.13); UDP-glucuronic acid oxidase (UDP-4-keto-hexauronic acid decarboxylating) (EC 1.1.1.305). Genes: arnA (REG_0539, E0WRE5)
  UDP-4-amino-4-deoxy-beta-L-arabinose + (6R)-10-formyltetrahydrofolate = UDP-4-deoxy-4-formamido-beta-L-arabinose + (6S)-5,6,7,8-tetrahydrofolate + H(+) [RHEA:24706]
  UDP-alpha-D-glucuronate + NAD(+) = UDP-beta-L-threo-pentopyranos-4-ulose + CO2 + NADH [RHEA:24702]
Member: UDP-4-amino-4-deoxy-L-arabinose aminotransferase (EC 2.6.1.87). Genes: arnB (REG_0537, E0WRE3)
  UDP-4-amino-4-deoxy-beta-L-arabinose + 2-oxoglutarate = UDP-beta-L-threo-pentopyranos-4-ulose + L-glutamate [RHEA:24710]
Member: undecaprenyl-phosphate 4-deoxy-4-formamido-L-arabinose transferase (EC 2.4.2.53). Genes: arnC (REG_0538, E0WRE4)
  UDP-4-deoxy-4-formamido-beta-L-arabinose + di-trans,octa-cis-undecaprenyl phosphate = 4-deoxy-4-formamido-alpha-L-arabinopyranosyl di-trans,octa-cis-undecaprenyl phosphate + UDP [RHEA:27722]
Member: 4-deoxy-4-formamido-L-arabinose-phosphoundecaprenol deformylase (EC 3.5.1.n3). Genes: arnD (REG_0540, E0WRE6)
  4-deoxy-4-formamido-alpha-L-arabinopyranosyl di-trans,octa-cis-undecaprenyl phosphate + H2O = 4-amino-4-deoxy-alpha-L-arabinopyranosyl di-trans,octa-cis-undecaprenyl phosphate + formate [RHEA:27734]
Member: Kdo2-lipid IVA acyltransferase (EC 2.3.1.241). Genes: lpxL (REG_0668, E0WRV9)
  an alpha-Kdo-(2->4)-alpha-Kdo-(2->6)-lipid IVA + a fatty acyl-[ACP] = an alpha-Kdo-(2->4)-alpha-Kdo-(2->6)-(acyl)-lipid IVA + holo-[ACP] [RHEA:69396]
Member: acyl-Kdo2-lipid IVA acyltransferase (EC 2.3.1.243). Genes: lpxM (REG_0286, E0WQU1)
  an alpha-Kdo-(2->4)-alpha-Kdo-(2->6)-(acyl)-lipid IVA + a fatty acyl-[ACP] = an alpha-Kdo-(2->4)-alpha-Kdo-(2->6)-lipid A + holo-[ACP] [RHEA:69400]
Other members. Genes: arnE (REG_0542, E0WRE8), arnF (REG_0543, E0WRE9)
